MapMan bin: Protein biosynthesis > organelle machinery
Species: Marchantia polymorpha
Database: MapMan bin assignment (PLAZA 5.0)
Identifier: 17.7
Parent bin: Protein biosynthesis
Child terms with annotated genes: Protein biosynthesis > organelle machinery > mitochondrial ribosome (46); Protein biosynthesis > organelle machinery > plastidial ribosome (45); Protein biosynthesis > organelle machinery > translation initiation (6); Protein biosynthesis > organelle machinery > translation elongation (8); Protein biosynthesis > organelle machinery > translation termination (6); Protein biosynthesis > organelle machinery > peptide deformylation (3)

Protein biosynthesis > organelle machinery > mitochondrial ribosome (46):
- Mapoly0094s0061
- Mapoly0051s0114
- Mapoly0030s0026
- Mapoly0072s0005
- Mapoly0031s0031
- Mapoly0034s0066
- Mapoly0046s0093
- Mapoly0252s0007
- Mapoly0010s0113
- Mapoly0065s0037
- Mapoly0020s0151
- Mapoly0102s0033
- Mapoly0187s0001
- Mapoly0049s0104
- Mapoly0011s0195
- Mapoly0128s0026
- Mapoly0009s0030
- Mapoly0058s0042
- Mapoly0098s0036
- Mapoly0001s0161
- Mapoly0001s0445
- Mapoly0055s0102
- Mapoly0177s0003
- Mapoly0157s0015
- Mapoly0055s0103
- Mapoly0162s0019
- Mapoly0065s0065
- Mapoly0090s0063
- Mapoly0026s0002
- Mapoly0051s0101
- Mapoly0057s0109
- Mapoly0007s0262
- Mapoly0179s0002
- Mapoly0062s0076
- Mapoly0064s0052
- Mapoly0157s0025
- Mapoly0066s0099
- Mapoly0065s0028
- Mapoly0008s0076
- Mapoly0115s0051
- Mapoly0023s0175
- Mapoly0087s0037
- Mapoly0074s0056
- Mapoly0002s0127
- Mapoly0162s0018
- Mapoly0026s0141

Protein biosynthesis > organelle machinery > plastidial ribosome (45):
Mapoly0034s0091, Mapoly0136s0019, Mapoly0115s0051, Mapoly0009s0107, Mapoly0001s0334, Mapoly0065s0028, Mapoly0005s0275, Mapoly0090s0063, Mapoly0087s0077, Mapoly0029s0025, Mapoly0009s0159, Mapoly0071s0038, Mapoly0170s0017, Mapoly0027s0042, Mapoly0018s0004, Mapoly0006s0262, Mapoly0043s0143, Mapoly0006s0176, Mapoly0059s0024, Mapoly0051s0056, Mapoly0115s0060, Mapoly0011s0026, Mapoly0019s0155, Mapoly0008s0189, Mapoly0007s0262,
Mapoly0026s0019, Mapoly0005s0034, Mapoly0076s0016, Mapoly0090s0093, Mapoly0060s0071, Mapoly0027s0119, Mapoly0065s0007, Mapoly0005s0278, Mapoly0027s0011, Mapoly0005s0194, Mapoly0001s0161, Mapoly0013s0204, Mapoly0003s0224, Mapoly0001s0232, Mapoly0055s0102, Mapoly0066s0099, Mapoly0007s0166, Mapoly0055s0103, Mapoly0043s0046, Mapoly0005s0245

Protein biosynthesis > organelle machinery > translation initiation (6):
Mapoly0147s0008, Mapoly0002s0117, Mapoly0147s0006, Mapoly0090s0068, Mapoly0037s0141, Mapoly0085s0042

Protein biosynthesis > organelle machinery > translation elongation (8):
Mapoly0005s0220 Mapoly0009s0101 Mapoly0029s0132 Mapoly0057s0005 Mapoly0072s0022 Mapoly0080s0087 Mapoly0153s0015 Mapoly0191s0001

Protein biosynthesis > organelle machinery > translation termination (6):
- Mapoly0009s0190
- Mapoly0011s0200
- Mapoly0029s0063
- Mapoly0032s0090
- Mapoly0052s0112
- Mapoly0086s0032

Protein biosynthesis > organelle machinery > peptide deformylation (3):
- Mapoly0058s0077
- Mapoly0061s0037
- Mapoly0285s0003
